Glycolysis in Anaplasma marginale str. Florida

Class: Carbohydrate degradation. Proteins placed by automatic annotation (unreviewed entries).

Sub-pathway: D-glyceraldehyde 3-phosphate from glycerone phosphate
Step 1 of 1: triose-phosphate isomerase (EC 5.3.1.1). Genes: tpiA (AMF_416, B9KIG5)
  D-glyceraldehyde 3-phosphate = dihydroxyacetone phosphate [RHEA:18585]

Sub-pathway: pyruvate from D-glyceraldehyde 3-phosphate
Step 2 of 5: phosphoglycerate kinase (EC 2.7.2.3). Genes: pgk (AMF_1005, B9KHB7)
  (2R)-3-phosphoglycerate + ATP = (2R)-3-phospho-glyceroyl phosphate + ADP [RHEA:14801]
Step 3 of 5: phosphoglycerate mutase (2,3-diphosphoglycerate-dependent) (EC 5.4.2.11); phosphoglycerate mutase (2,3-diphosphoglycerate-independent) (EC 5.4.2.12). Genes: yibO (AMF_594, B9KIX7)
  (2R)-2-phosphoglycerate = (2R)-3-phosphoglycerate [RHEA:15901]
Step 4 of 5: phosphopyruvate hydratase (EC 4.2.1.11). Genes: eno (AMF_448, B9KIJ6)
  (2R)-2-phosphoglycerate = phosphoenolpyruvate + H2O [RHEA:10164]
